MapMan bin: Photosynthesis > photophosphorylation > linear electron flow > ferredoxin-NADP reductase (FNR) activity > FNR-regulatory protein (LIR1)
Species: Vaccinium macrocarpon
Database: MapMan bin assignment (PLAZA 5.0)
Identifier: 1.1.5.2.3
Parent bin: Photosynthesis > photophosphorylation > linear electron flow > ferredoxin-NADP reductase (FNR) activity

Genes assigned to this bin (2):
- vmacro10314
- vmacro18378
